Nitrogen metabolism in Raineyella antarctica LZ 22
Subsystem of EMBL GEMs Raineyella antarctica LZ 22, a genome-scale metabolic model of Raineyella antarctica LZ 22. It holds 5 reactions and 4 genes.
The model file names no subsystems; reactions are grouped by the subsystem or pathway that their identifiers have in BiGG, VMH, KEGG or MetaCyc, so a group may be only a fragment of its pathway.

1. GLYCL 2, EC 2.1.2.10
   CO2 + 5,10-Methylenetetrahydrofolate + NADH + Ammonium → Glycine + NAD+ + 5,6,7,8-Tetrahydrofolate  (cytosol)
   Genes: WP_092612036.1

2. Nitric oxide dioxygenase, EC 1.14.12.17
   NADH + 2 Nitric oxide + 2 O2 → H+ + NAD+ + 2 Nitrate  (cytosol)
   Genes: WP_092609914.1

3. Ferredoxin-nitrate reductase, EC 1.7.7.2
   2 H+ + Nitrate + 2 Reduced ferredoxin → H2O + Nitrite + 2 Oxidized ferredoxin  (cytosol)
   Genes: WP_092608041.1

4. Nitric Oxide reductase (cytochrome b) periplasmic
   Menaquinol 8 [cytosol] + 2 Nitric oxide [periplasm] → Menaquinone 8 [cytosol] + H2O [periplasm] + Nitrous oxide [periplasm]
   Genes: WP_092612229.1

5. Nitrite Reductase (Menaquinole-8, periplasm)
   3 Menaquinol 8 [cytosol] + 2 H+ [periplasm] + Nitrite [periplasm] → 3 Menaquinone 8 [cytosol] + 2 H2O [periplasm] + Ammonium [periplasm]

Genes: WP_092612036.1, WP_092608041.1, WP_092609914.1, WP_092612229.1